Organism: Micromonospora violae. Proteins placed by automatic annotation (unreviewed entries).

Member: cytochrome-c oxidase (EC 7.1.1.9). Genes: EV382_1465 (A0A4Q7UFT4), EV382_6213 (A0A4Q7USI1)
  4 Fe(II)-[cytochrome c] + O2 + 8 H(+)(in) = 4 Fe(III)-[cytochrome c] + 2 H2O + 4 H(+)(out) [RHEA:11436]

Pathway: oxidative phosphorylation (energy metabolism) in Micromonospora violae.
